Ubiquinone and other terpenoid-quinone biosynthesis - Solitalea canadensis
KEGG pathway scn00130
Organism: Solitalea canadensis (Prokaryotes > Bacteria > Bacteroidota > Solitalea)
The steps and any description are KEGG's general ones. This genome's genes are matched to them by orthology.
Class: Metabolism > Metabolism of cofactors and vitamins

[Menaquinone biosynthesis, futalosine pathway (module M00930, complete in this genome)]
1) Chorismate => 3-[(1-Carboxyvinyl)oxy]benzoate. Chorismate <=> 3-[(1-Carboxyvinyl)oxy]benzoate + H2O (R10666, EC 4.2.1.151). Catalysed by chorismate dehydratase: Solca_1861.
2) 3-[(1-Carboxyvinyl)oxy]benzoate => 6-Amino-6-deoxyfutalosine. S-Adenosyl-L-methionine + 3-[(1-Carboxyvinyl)oxy]benzoate + H2O <=> 6-Amino-6-deoxyfutalosine + L-Methionine + HCO3- (R10667, EC 2.5.1.120). Catalysed by aminodeoxyfutalosine synthase: Solca_1863.
3) 6-Amino-6-deoxyfutalosine => Futalosine. 6-Amino-6-deoxyfutalosine + H2O <=> Futalosine + Ammonia (R10695, EC 3.5.4.40). Catalysed by aminodeoxyfutalosine deaminase: Solca_4336.
4) Futalosine => Dehypoxanthine futalosine. Futalosine + H2O <=> Dehypoxanthine futalosine + Hypoxanthine (R08587, EC 3.2.2.26). Catalysed by futalosine hydrolase: Solca_4157.
5) Dehypoxanthine futalosine => Cyclic dehypoxanthine futalosine. Dehypoxanthine futalosine + S-Adenosyl-L-methionine <=> Cyclic dehypoxanthine futalosine + 5'-Deoxyadenosine + L-Methionine (R08588, EC 1.21.98.1). Catalysed by cyclic dehypoxanthinyl futalosine synthase: Solca_2464.
6) Cyclic dehypoxanthine futalosine => 1,4-Dihydroxy-6-naphthoate. Cyclic dehypoxanthine futalosine <=> 1,4-Dihydroxy-6-naphthoate + Glycerone (R08589, EC 4.1.99.29). Catalysed by 5,8-dihydroxy-2-naphthoate synthase: Solca_4158.

[Further reactions]
- 1,4-Dihydroxy-2-naphthoyl-CoA => 1,4-Dihydroxy-2-naphthoate. 1,4-Dihydroxy-2-naphthoyl-CoA + H2O <=> 1,4-Dihydroxy-2-naphthoate + CoA (R07262, EC 3.1.2.28). Catalysed by 1,4-dihydroxy-2-naphthoyl-CoA hydrolase: Solca_4184.
- 4-Hydroxybenzoate + all-trans-Polyprenyl diphosphate => 4-Hydroxy-3-polyprenylbenzoate. all-trans-Polyprenyl diphosphate + 4-Hydroxybenzoate <=> 4-Hydroxy-3-polyprenylbenzoate + Diphosphate (R05000, EC 2.5.1.39). Catalysed by 4-hydroxybenzoate polyprenyltransferase: Solca_0551.
- 2-Methoxy-6-all-trans-polyprenyl-1,4-benzoquinol => 5-Methoxy-2-methyl-3-(all-trans-polyprenyl)benzene-1,4-diol. S-Adenosyl-L-methionine + 2-Methoxy-6-all-trans-polyprenyl-1,4-benzoquinol <=> S-Adenosyl-L-homocysteine + 5-Methoxy-2-methyl-3-(all-trans-polyprenyl)benzene-1,4-diol (R09737, EC 2.1.1.201). Catalysed by demethylmenaquinone methyltransferase / 2-methoxy-6-polyprenyl-1,4-benzoquinol methylase: Solca_0553.
- Demethylmenaquinol => Menaquinol. Demethylmenaquinol + S-Adenosyl-L-methionine <=> Menaquinol + S-Adenosyl-L-homocysteine (R09736, EC 2.1.1.163). Catalysed by demethylmenaquinone methyltransferase / 2-methoxy-6-polyprenyl-1,4-benzoquinol methylase: Solca_0553.
- 4-Hydroxy-3-polyprenylbenzoate => 2-Polyprenylphenol. 2-Polyprenylphenol + CO2 <=> 4-Hydroxy-3-polyprenylbenzoate (R04985, EC 4.1.1.98). Catalysed by 4-hydroxy-3-polyprenylbenzoate decarboxylase: Solca_2012; flavin prenyltransferase: Solca_1714.
- Phylloquinone => Phylloquinol. Phylloquinone + NADH + H+ <=> Phylloquinol + NAD+ (R03816, EC 1.6.5.2). Catalysed by NAD(P)H dehydrogenase (quinone): Solca_3580, Solca_3906.
- Menaquinone => Menaquinol. Menaquinone + H+ + NADH <=> Menaquinol + NAD+ (R02964, EC 1.6.5.2). Catalysed by NAD(P)H dehydrogenase (quinone): Solca_3580, Solca_3906.
- 3-(4-Hydroxyphenyl)pyruvate => Homogentisate. 3-(4-Hydroxyphenyl)pyruvate + Oxygen <=> Homogentisate + CO2 (R02521, EC 1.13.11.27). Catalysed by 4-hydroxyphenylpyruvate dioxygenase: Solca_0363.
- 2-Polyprenyl-6-methoxy-1,4-benzoquinone + S-Adenosyl-L-methionine <=> 2-Polyprenyl-3-methyl-6-methoxy-1,4-benzoquinone + S-Adenosyl-L-homocysteine (R08774). Catalysed by demethylmenaquinone methyltransferase / 2-methoxy-6-polyprenyl-1,4-benzoquinol methylase: Solca_0553.

[Modules complete in this genome]
- Menaquinone biosynthesis, futalosine pathway (M00930)
